MapMan bin: Cytoskeleton organisation > microtubular network > microtubule Tubulin heterodimer formation > Augmin gamma-Tubulin Ring Complex recruiting complex > component AUG1
Species: Utricularia gibba
Database: MapMan bin assignment (PLAZA 5.0)
Identifier: 20.1.2.2.1
Parent bin: Cytoskeleton organisation > microtubular network > microtubule Tubulin heterodimer formation > Augmin gamma-Tubulin Ring Complex recruiting complex

Genes assigned to this bin (1):
- unitig_748.g7226
